Organism: Sequoiadendron giganteum
Source: MapMan bin assignment (PLAZA 5.0)

Genes assigned to this bin (2):
- SEGI_20509
- SEGI_20217

MapMan bin: RNA biosynthesis > RNA polymerase II-dependent transcription > RNA polymerase-II phosphorylation/dephosphorylation > CTDK-I protein kinase complex > catalytic component CDKC-1/CTK1
Identifier: 15.3.2.1.1
Parent bin: RNA biosynthesis > RNA polymerase II-dependent transcription > RNA polymerase-II phosphorylation/dephosphorylation > CTDK-I protein kinase complex
